# Fatty acid biosynthesis - Sphingopyxis macrogoltabida 203
KEGG pathway smaz00061
Organism: Sphingopyxis macrogoltabida 203 (Prokaryotes > Bacteria > Alphaproteobacteria > Sphingopyxis)
Derived from the reference map by orthology, which does not show that the pathway is active here.
Class: Metabolism > Lipid metabolism

## Fatty acid biosynthesis, elongation (module M00083, complete in this genome)
Step 1: Acetyl-[acyl-carrier protein] + Malonyl-[acyl-carrier protein] => Acetoacetyl-[acp]. Acetyl-[acyl-carrier protein] + Malonyl-[acyl-carrier protein] <=> Acetoacetyl-[acp] + CO2 + Acyl-carrier protein (R04355, EC 2.3.1.179). Catalysed by 3-oxoacyl-[acyl-carrier-protein] synthase II: LH19_05090.
Step 2: Acetoacetyl-[acp] <=> (3R)-3-Hydroxybutanoyl-[acyl-carrier protein]. (3R)-3-Hydroxybutanoyl-[acyl-carrier protein] + NADP+ <=> Acetoacetyl-[acp] + NADPH + H+ (R04533, EC 1.1.1.100). Catalysed by 3-oxoacyl-[acyl-carrier protein] reductase: LH19_27500, LH19_21315, LH19_13980, LH19_18730, LH19_16590, LH19_08355, LH19_08360, LH19_16050, LH19_08340, LH19_08345, LH19_19875, LH19_11795.
Step 3: (3R)-3-Hydroxybutanoyl-[acyl-carrier protein] <=> But-2-enoyl-[acyl-carrier protein]. (3R)-3-Hydroxybutanoyl-[acyl-carrier protein] <=> But-2-enoyl-[acyl-carrier protein] + H2O (R04428, EC 4.2.1.59). Catalysed by 3-hydroxyacyl-[acyl-carrier-protein] dehydratase: LH19_16675.
Step 4: But-2-enoyl-[acyl-carrier protein] <=> Butyryl-[acp]. Butyryl-[acp] + NAD+ <=> But-2-enoyl-[acyl-carrier protein] + NADH + H+ (R04429, EC 1.3.1.9). Catalysed by enoyl-[acyl-carrier protein] reductase I: LH19_03315; enoyl-[acyl-carrier protein] reductase II: LH19_02235. Alternatively: Butyryl-[acp] + NADP+ <=> But-2-enoyl-[acyl-carrier protein] + NADPH + H+ (R04430, EC 1.3.1.10). Catalysed by enoyl-[acyl-carrier protein] reductase I: LH19_03315.
Step 5: Butyryl-[acp] + Malonyl-[acyl-carrier protein] => 3-Oxohexanoyl-[acp]. Butyryl-[acp] + Malonyl-[acyl-carrier protein] <=> 3-Oxohexanoyl-[acp] + CO2 + Acyl-carrier protein (R04952, EC 2.3.1.179). Catalysed by 3-oxoacyl-[acyl-carrier-protein] synthase II: LH19_05090.
Step 6: 3-Oxohexanoyl-[acp] <=> (3R)-3-Hydroxyhexanoyl-[acyl-carrier protein]. (3R)-3-Hydroxyhexanoyl-[acyl-carrier protein] + NADP+ <=> 3-Oxohexanoyl-[acp] + NADPH + H+ (R04953, EC 1.1.1.100). Catalysed by 3-oxoacyl-[acyl-carrier protein] reductase: LH19_27500, LH19_21315, LH19_13980, LH19_18730, LH19_16590, LH19_08355, LH19_08360, LH19_16050, LH19_08340, LH19_08345, LH19_19875, LH19_11795.
Step 7: (3R)-3-Hydroxyhexanoyl-[acyl-carrier protein] <=> trans-Hex-2-enoyl-[acp]. (3R)-3-Hydroxyhexanoyl-[acyl-carrier protein] <=> trans-Hex-2-enoyl-[acp] + H2O (R04954, EC 4.2.1.59). Catalysed by 3-hydroxyacyl-[acyl-carrier-protein] dehydratase: LH19_16675.
Step 8: trans-Hex-2-enoyl-[acp] <=> Hexanoyl-[acp]. Hexanoyl-[acp] + NAD+ <=> trans-Hex-2-enoyl-[acp] + NADH + H+ (R04955, EC 1.3.1.9). Catalysed by enoyl-[acyl-carrier protein] reductase I: LH19_03315; enoyl-[acyl-carrier protein] reductase II: LH19_02235. Alternatively: Hexanoyl-[acp] + NADP+ <=> trans-Hex-2-enoyl-[acp] + NADPH + H+ (R04956, EC 1.3.1.10). Catalysed by enoyl-[acyl-carrier protein] reductase I: LH19_03315.
Step 9: Hexanoyl-[acp] + Malonyl-[acyl-carrier protein] => 3-Oxooctanoyl-[acp]. Hexanoyl-[acp] + Malonyl-[acyl-carrier protein] <=> 3-Oxooctanoyl-[acp] + CO2 + Acyl-carrier protein (R04957, EC 2.3.1.179). Catalysed by 3-oxoacyl-[acyl-carrier-protein] synthase II: LH19_05090.
Step 10: 3-Oxooctanoyl-[acp] <=> (3R)-3-Hydroxyoctanoyl-[acyl-carrier protein]. (3R)-3-Hydroxyoctanoyl-[acyl-carrier protein] + NADP+ <=> 3-Oxooctanoyl-[acp] + NADPH + H+ (R04536, EC 1.1.1.100). Catalysed by 3-oxoacyl-[acyl-carrier protein] reductase: LH19_27500, LH19_21315, LH19_13980, LH19_18730, LH19_16590, LH19_08355, LH19_08360, LH19_16050, LH19_08340, LH19_08345, LH19_19875, LH19_11795.
Step 11: (3R)-3-Hydroxyoctanoyl-[acyl-carrier protein] <=> trans-Oct-2-enoyl-[acp]. (3R)-3-Hydroxyoctanoyl-[acyl-carrier protein] <=> trans-Oct-2-enoyl-[acp] + H2O (R04537, EC 4.2.1.59). Catalysed by 3-hydroxyacyl-[acyl-carrier-protein] dehydratase: LH19_16675.
Step 12: trans-Oct-2-enoyl-[acp] <=> Octanoyl-[acp]. Octanoyl-[acp] + NAD+ <=> trans-Oct-2-enoyl-[acp] + NADH + H+ (R04958, EC 1.3.1.9). Catalysed by enoyl-[acyl-carrier protein] reductase I: LH19_03315; enoyl-[acyl-carrier protein] reductase II: LH19_02235. Alternatively: Octanoyl-[acp] + NADP+ <=> trans-Oct-2-enoyl-[acp] + NADPH + H+ (R04959, EC 1.3.1.10). Catalysed by enoyl-[acyl-carrier protein] reductase I: LH19_03315.
Step 13: Octanoyl-[acp] + Malonyl-[acyl-carrier protein] => 3-Oxodecanoyl-[acp]. Octanoyl-[acp] + Malonyl-[acyl-carrier protein] <=> 3-Oxodecanoyl-[acp] + CO2 + Acyl-carrier protein (R04960, EC 2.3.1.179). Catalysed by 3-oxoacyl-[acyl-carrier-protein] synthase II: LH19_05090.
Step 14: 3-Oxodecanoyl-[acp] <=> (3R)-3-Hydroxydecanoyl-[acyl-carrier protein]. (3R)-3-Hydroxydecanoyl-[acyl-carrier protein] + NADP+ <=> 3-Oxodecanoyl-[acp] + NADPH (R04534, EC 1.1.1.100). Catalysed by 3-oxoacyl-[acyl-carrier protein] reductase: LH19_27500, LH19_21315, LH19_13980, LH19_18730, LH19_16590, LH19_08355, LH19_08360, LH19_16050, LH19_08340, LH19_08345, LH19_19875, LH19_11795.
Step 15: (3R)-3-Hydroxydecanoyl-[acyl-carrier protein] <=> trans-Dec-2-enoyl-[acp]. (3R)-3-Hydroxydecanoyl-[acyl-carrier protein] <=> trans-Dec-2-enoyl-[acp] + H2O (R04535, EC 4.2.1.59). Catalysed by 3-hydroxyacyl-[acyl-carrier-protein] dehydratase: LH19_16675.
Step 16: trans-Dec-2-enoyl-[acp] <=> Decanoyl-[acp]. Decanoyl-[acp] + NAD+ <=> trans-Dec-2-enoyl-[acp] + NADH + H+ (R04961, EC 1.3.1.9). Catalysed by enoyl-[acyl-carrier protein] reductase I: LH19_03315; enoyl-[acyl-carrier protein] reductase II: LH19_02235. Alternatively: Decanoyl-[acp] + NADP+ <=> trans-Dec-2-enoyl-[acp] + NADPH + H+ (R04962, EC 1.3.1.10). Catalysed by enoyl-[acyl-carrier protein] reductase I: LH19_03315.
Step 17: Decanoyl-[acp] + Malonyl-[acyl-carrier protein] => 3-Oxododecanoyl-[acp]. Decanoyl-[acp] + Malonyl-[acyl-carrier protein] <=> 3-Oxododecanoyl-[acp] + CO2 + Acyl-carrier protein (R04963, EC 2.3.1.179). Catalysed by 3-oxoacyl-[acyl-carrier-protein] synthase II: LH19_05090.
Step 18: 3-Oxododecanoyl-[acp] <=> (3R)-3-Hydroxydodecanoyl-[acyl-carrier protein]. (3R)-3-Hydroxydodecanoyl-[acyl-carrier protein] + NADP+ <=> 3-Oxododecanoyl-[acp] + NADPH + H+ (R04964, EC 1.1.1.100). Catalysed by 3-oxoacyl-[acyl-carrier protein] reductase: LH19_27500, LH19_21315, LH19_13980, LH19_18730, LH19_16590, LH19_08355, LH19_08360, LH19_16050, LH19_08340, LH19_08345, LH19_19875, LH19_11795.
Step 19: (3R)-3-Hydroxydodecanoyl-[acyl-carrier protein] <=> trans-Dodec-2-enoyl-[acp]. (3R)-3-Hydroxydodecanoyl-[acyl-carrier protein] <=> trans-Dodec-2-enoyl-[acp] + H2O (R04965, EC 4.2.1.59). Catalysed by 3-hydroxyacyl-[acyl-carrier-protein] dehydratase: LH19_16675.
Step 20: trans-Dodec-2-enoyl-[acp] <=> Dodecanoyl-[acyl-carrier protein]. Dodecanoyl-[acyl-carrier protein] + NAD+ <=> trans-Dodec-2-enoyl-[acp] + NADH + H+ (R04724, EC 1.3.1.9). Catalysed by enoyl-[acyl-carrier protein] reductase I: LH19_03315; enoyl-[acyl-carrier protein] reductase II: LH19_02235. Alternatively: Dodecanoyl-[acyl-carrier protein] + NADP+ <=> trans-Dodec-2-enoyl-[acp] + NADPH + H+ (R04725, EC 1.3.1.10). Catalysed by enoyl-[acyl-carrier protein] reductase I: LH19_03315.
Step 21: Dodecanoyl-[acyl-carrier protein] + Malonyl-[acyl-carrier protein] => 3-Oxotetradecanoyl-[acp]. Dodecanoyl-[acyl-carrier protein] + Malonyl-[acyl-carrier protein] <=> 3-Oxotetradecanoyl-[acp] + CO2 + Acyl-carrier protein (R04726, EC 2.3.1.179). Catalysed by 3-oxoacyl-[acyl-carrier-protein] synthase II: LH19_05090.
Step 22: 3-Oxotetradecanoyl-[acp] <=> (3R)-3-Hydroxytetradecanoyl-[acyl-carrier protein]. (3R)-3-Hydroxytetradecanoyl-[acyl-carrier protein] + NADP+ <=> 3-Oxotetradecanoyl-[acp] + NADPH + H+ (R04566, EC 1.1.1.100). Catalysed by 3-oxoacyl-[acyl-carrier protein] reductase: LH19_27500, LH19_21315, LH19_13980, LH19_18730, LH19_16590, LH19_08355, LH19_08360, LH19_16050, LH19_08340, LH19_08345, LH19_19875, LH19_11795.
Step 23: (3R)-3-Hydroxytetradecanoyl-[acyl-carrier protein] <=> trans-Tetradec-2-enoyl-[acp]. (3R)-3-Hydroxytetradecanoyl-[acyl-carrier protein] <=> trans-Tetradec-2-enoyl-[acp] + H2O (R04568, EC 4.2.1.59). Catalysed by 3-hydroxyacyl-[acyl-carrier-protein] dehydratase: LH19_16675.
Step 24: trans-Tetradec-2-enoyl-[acp] <=> Tetradecanoyl-[acp]. Tetradecanoyl-[acp] + NAD+ <=> trans-Tetradec-2-enoyl-[acp] + NADH + H+ (R04966, EC 1.3.1.9). Catalysed by enoyl-[acyl-carrier protein] reductase I: LH19_03315; enoyl-[acyl-carrier protein] reductase II: LH19_02235. Alternatively: Tetradecanoyl-[acp] + NADP+ <=> trans-Tetradec-2-enoyl-[acp] + NADPH + H+ (R04967, EC 1.3.1.10). Catalysed by enoyl-[acyl-carrier protein] reductase I: LH19_03315.
Step 25: Tetradecanoyl-[acp] + Malonyl-[acyl-carrier protein] => 3-Oxohexadecanoyl-[acp]. Tetradecanoyl-[acp] + Malonyl-[acyl-carrier protein] <=> 3-Oxohexadecanoyl-[acp] + CO2 + Acyl-carrier protein (R04968, EC 2.3.1.179). Catalysed by 3-oxoacyl-[acyl-carrier-protein] synthase II: LH19_05090.
Step 26: 3-Oxohexadecanoyl-[acp] <=> (3R)-3-Hydroxypalmitoyl-[acyl-carrier protein]. (3R)-3-Hydroxypalmitoyl-[acyl-carrier protein] + NADP+ <=> 3-Oxohexadecanoyl-[acp] + NADPH + H+ (R04543, EC 1.1.1.100). Catalysed by 3-oxoacyl-[acyl-carrier protein] reductase: LH19_27500, LH19_21315, LH19_13980, LH19_18730, LH19_16590, LH19_08355, LH19_08360, LH19_16050, LH19_08340, LH19_08345, LH19_19875, LH19_11795.
Step 27: (3R)-3-Hydroxypalmitoyl-[acyl-carrier protein] <=> trans-Hexadec-2-enoyl-[acp]. (3R)-3-Hydroxypalmitoyl-[acyl-carrier protein] <=> trans-Hexadec-2-enoyl-[acp] + H2O (R04544, EC 4.2.1.59). Catalysed by 3-hydroxyacyl-[acyl-carrier-protein] dehydratase: LH19_16675.
Step 28: trans-Hexadec-2-enoyl-[acp] <=> Hexadecanoyl-[acp]. Hexadecanoyl-[acp] + NAD+ <=> trans-Hexadec-2-enoyl-[acp] + NADH + H+ (R04969, EC 1.3.1.9). Catalysed by enoyl-[acyl-carrier protein] reductase I: LH19_03315; enoyl-[acyl-carrier protein] reductase II: LH19_02235. Alternatively: Hexadecanoyl-[acp] + NADP+ <=> trans-Hexadec-2-enoyl-[acp] + NADPH + H+ (R04970, EC 1.3.1.10). Catalysed by enoyl-[acyl-carrier protein] reductase I: LH19_03315.

## Fatty acid biosynthesis, initiation (module M00082, complete in this genome)
Step 1: Acetyl-CoA <=> Malonyl-CoA. ATP + Acetyl-CoA + HCO3- <=> ADP + Orthophosphate + Malonyl-CoA (R00742, EC 6.4.1.2). Catalysed by acetyl-CoA carboxylase, biotin carboxylase subunit: LH19_13460, LH19_02175; acetyl-CoA carboxylase carboxyl transferase subunit alpha: LH19_02370; acetyl-CoA carboxylase carboxyl transferase subunit beta: LH19_08820; acetyl-CoA carboxylase biotin carboxyl carrier protein: LH19_13455, LH19_02170, LH19_15720; acetyl-CoA/propionyl-CoA/long-chain acyl-CoA carboxylase, biotin carboxylase, biotin carboxyl carrier protein: LH19_27150.
Step 2: Malonyl-CoA => Malonyl-[acyl-carrier protein]. Malonyl-CoA + Acyl-carrier protein <=> CoA + Malonyl-[acyl-carrier protein] (R01626, EC 2.3.1.39). Catalysed by [acyl-carrier-protein] S-malonyltransferase: LH19_13990, LH19_24975.
Step 3: From the substrate of step 1: Acetyl-CoA => Acetyl-[acyl-carrier protein]. Reaction R01624. No gene is listed for this step.
Step 4: Acetyl-[acyl-carrier protein] + Malonyl-[acyl-carrier protein] => Acetoacetyl-[acp]. Reaction R04355 (LH19_05090), as in step 1 of module M00083.
* Alternative to steps 3-4: Acetyl-CoA + Malonyl-[acyl-carrier protein] => Acetoacetyl-[acp]. Acetyl-CoA + Malonyl-[acyl-carrier protein] <=> Acetoacetyl-[acp] + CoA + CO2 (R10707, EC 2.3.1.180). Catalysed by 3-oxoacyl-[acyl-carrier-protein] synthase III: LH19_14940, LH19_15535.

## Further reactions
* Hexadecanoic acid => Palmitoyl-CoA. ATP + Hexadecanoic acid + CoA <=> AMP + Palmitoyl-CoA + Diphosphate (R01280, EC 6.2.1.3). Catalysed by long-chain-fatty-acid---CoA ligase: LH19_19490, LH19_03415, LH19_08175, LH19_08350, LH19_26970, LH19_27170.
* Acyl-[acyl-carrier protein] + Malonyl-[acyl-carrier protein] => 3-Oxoacyl-[acyl-carrier protein]. Acyl-[acyl-carrier protein] + Malonyl-[acyl-carrier protein] <=> 3-Oxoacyl-[acyl-carrier protein] + CO2 + Acyl-carrier protein (R02768, EC 2.3.1.179). Catalysed by 3-oxoacyl-[acyl-carrier-protein] synthase II: LH19_05090.
* 3-Oxoacyl-[acyl-carrier protein] <=> (3R)-3-Hydroxyacyl-[acyl-carrier protein]. (3R)-3-Hydroxyacyl-[acyl-carrier protein] + NADP+ <=> 3-Oxoacyl-[acyl-carrier protein] + NADPH + H+ (R02767, EC 1.1.1.100). Catalysed by 3-oxoacyl-[acyl-carrier protein] reductase: LH19_27500, LH19_21315, LH19_13980, LH19_18730, LH19_16590, LH19_08355, LH19_08360, LH19_16050, LH19_08340, LH19_08345, LH19_19875, LH19_11795.
* (3R)-3-Hydroxyacyl-[acyl-carrier protein] <=> trans-2,3-Dehydroacyl-[acyl-carrier protein]. (3R)-3-Hydroxyacyl-[acyl-carrier protein] <=> trans-2,3-Dehydroacyl-[acyl-carrier protein] + H2O (R10208, EC 4.2.1.59). Catalysed by 3-hydroxyacyl-[acyl-carrier-protein] dehydratase: LH19_16675.
* trans-2,3-Dehydroacyl-[acyl-carrier protein] <=> Acyl-[acyl-carrier protein]. Acyl-[acyl-carrier protein] + NAD+ <=> trans-2,3-Dehydroacyl-[acyl-carrier protein] + NADH + H+ (R01403, EC 1.3.1.9). Catalysed by enoyl-[acyl-carrier protein] reductase I: LH19_03315; enoyl-[acyl-carrier protein] reductase II: LH19_02235.
* trans-2,3-Dehydroacyl-[acyl-carrier protein] <=> Acyl-[acyl-carrier protein]. Acyl-[acyl-carrier protein] + NADP+ <=> trans-2,3-Dehydroacyl-[acyl-carrier protein] + NADPH + H+ (R01404, EC 1.3.1.10). Catalysed by enoyl-[acyl-carrier protein] reductase I: LH19_03315.
* Hexadecanoyl-[acp] + Malonyl-[acyl-carrier protein] => 3-Oxostearoyl-[acp]. Hexadecanoyl-[acp] + Malonyl-[acyl-carrier protein] <=> 3-Oxostearoyl-[acp] + Acyl-carrier protein + CO2 (R07762, EC 2.3.1.179). Catalysed by 3-oxoacyl-[acyl-carrier-protein] synthase II: LH19_05090.
* 3-Oxostearoyl-[acp] <=> (3R)-3-Hydroxyoctadecanoyl-[acyl-carrier protein]. 3-Oxostearoyl-[acp] + NADPH + H+ <=> (3R)-3-Hydroxyoctadecanoyl-[acyl-carrier protein] + NADP+ (R07763, EC 1.1.1.100). Catalysed by 3-oxoacyl-[acyl-carrier protein] reductase: LH19_27500, LH19_21315, LH19_13980, LH19_18730, LH19_16590, LH19_08355, LH19_08360, LH19_16050, LH19_08340, LH19_08345, LH19_19875, LH19_11795.
* (3R)-3-Hydroxyoctadecanoyl-[acyl-carrier protein] <=> (2E)-Octadecenoyl-[acp]. (3R)-3-Hydroxyoctadecanoyl-[acyl-carrier protein] <=> (2E)-Octadecenoyl-[acp] + H2O (R07764, EC 2.3.1.-, 4.2.1.-). Catalysed by 3-hydroxyacyl-[acyl-carrier-protein] dehydratase: LH19_16675.
* (2E)-Octadecenoyl-[acp] <=> Octadecanoyl-[acyl-carrier protein]. (2E)-Octadecenoyl-[acp] + NADH + H+ <=> Octadecanoyl-[acyl-carrier protein] + NAD+ (R07765, EC 1.3.1.9). Catalysed by enoyl-[acyl-carrier protein] reductase I: LH19_03315; enoyl-[acyl-carrier protein] reductase II: LH19_02235.
* Long-chain fatty acid => Long-chain acyl-CoA. ATP + Long-chain fatty acid + CoA <=> AMP + Diphosphate + Long-chain acyl-CoA (R00390, EC 6.2.1.3). Catalysed by long-chain-fatty-acid---CoA ligase: LH19_19490, LH19_03415, LH19_08175, LH19_08350, LH19_26970, LH19_27170.

## Other genes on the map
* LH19_05085: acyl carrier protein [K02078]
* LH19_16545: acyl carrier protein [K02078]
* LH19_15940: phosphopantetheine-binding protein [K02078]

## Modules complete in this genome
* beta-Oxidation, acyl-CoA synthesis (M00086)
* Fatty acid biosynthesis, initiation (M00082)
* Fatty acid biosynthesis, elongation (M00083)
